Organism: Nelumbo nucifera
Source: SacredlotusCyc enzyme list, placed on PMN pathways by enzyme name (computationally predicted pathway/genome database)

Reaction steps:
1. L-serine + a tetrahydrofolate <=> glycine + a 5,10-methylenetetrahydrofolate + H2O (EC 2.1.2.1)
   enzyme: 5,10-methylenetetrahydrofolate:glycine hydroxymethyltransferase, encoded by LOC104587242, LOC104612058, LOC104588452, LOC104588714, LOC109114895, LOC104595554, LOC104609082
   follows step 3, 6
2. a 5,10-methylenetetrahydrofolate + dUMP => dTMP + a 7,8-dihydrofolate (EC 2.1.1.45)
   enzyme: thymidylate synthase, encoded by LOC104595633
   follows step 4
3. a 7,8-dihydrofolate + NADPH + H+ => a tetrahydrofolate + NADP+ (EC 1.5.1.3)
   enzyme: dihydrofolate reductase, encoded by LOC104604005, LOC104595633, LOC104608619
4. glycine + a tetrahydrofolate + NAD+ => a 5,10-methylenetetrahydrofolate + ammonium + CO2 + NADH (EC 1.4.1.27)
   enzyme: gcv system, encoded by LOC104611005
   follows step 6
5. a 5,10-methylenetetrahydrofolate + H+ + NADH => a 5-methyltetrahydrofolate + NAD+ (EC 1.5.1.20)
   enzyme: 5,10-methylenetetrahydrofolate reductase, encoded by LOC104593382, LOC104612216
   follows step 1
6. L-homocysteine + a 5-methyltetrahydrofolate => L-methionine + a tetrahydrofolate (EC 2.1.1.13)
   no enzyme is linked to this step in the database
7. a tetrahydrofolate + ATP + formate <=> an N10-formyltetrahydrofolate + ADP + phosphate (EC 6.3.4.3)
   enzyme: formate:tetrahydropteroylpolyglutamate ligase, encoded by LOC104587442, LOC104597573
8. a 5,10-methylenetetrahydrofolate + NADP+ <=> a 5,10-methenyltetrahydrofolate + NADPH (EC 1.5.1.5)
   enzyme: methylenetetrahydrofolate dehydrogenase, encoded by LOC104587043, LOC104612936, LOC104590036
   follows step 1, 4
9. a (6S)-5-formyltetrahydrofolate + ATP => a 5,10-methenyltetrahydrofolate + ADP + phosphate (EC 6.3.3.2)
   enzyme: 5-formyltetrahydrofolate cyclo-ligase, encoded by LOC104587781, LOC104605661, LOC104605662, LOC104608016
   follows step 10
10. a 5,10-methenyltetrahydrofolate + H2O => a (6S)-5-formyltetrahydrofolate + H+
   no enzyme is linked to this step in the database
   follows step 8
11. a 5,10-methenyltetrahydrofolate + H2O <=> an N10-formyltetrahydrofolate + H+ (EC 3.5.4.9)
   enzyme: methenyltetrahydrofolate cyclohydrolase, encoded by LOC104587043, LOC104612936, LOC104590036
   follows step 9, 8

Genes (22): LOC104587242, LOC104612058, LOC104588452, LOC104588714, LOC109114895, LOC104595554, LOC104609082, LOC104595633, LOC104604005, LOC104608619, LOC104611005, LOC104593382, LOC104612216, LOC104587442, LOC104597573, LOC104587043, LOC104612936, LOC104590036, LOC104587781, LOC104605661, LOC104605662, LOC104608016

Pathway name: folate transformations II

Identifier: PWY-3841
Pathway class: Folate Transformations
Evidence in the reference record: computational

Summary (from the reference record of this pathway):
General information: The formation of the formyl and methyl derivatives of tetrahydrofolate (vitamin B9) (tetrahydrofolate biosynthesis II) directly involved in or representing sidesteps of the biosynthesis of this vital cofactors [PMID 9190084] [PMID 10785666] is displayed in this pathway. Folates are involved in a wide range of key metabolic functions in plants [PMID 11960743] [PMID 12644692] mediating fluxes through C1-pathways with a high demand for methylated compounds such as secondary metabolites [PMID 11337394]. Plants prefer the polyglutamylated forms of folates (compare folate polyglutamylation, folate polyglutamylation II) since the turnover rate of those compounds is markedly increased [PMID 9190084] and meets the high demands for folates as observed in plants [PMID 11960743]. In addition the conjugated forms of folate facilitate the retention of the vitamin within the cell and its subcellular compartments [PMID 1916088]. The plant enzymes involved in this pathway, although essentially catalyzing the same steps, have been found to differ in many regards from their bacterial counterparts [PMID 9190084] [PMID 14745019] [PMID 15500462]. Special information: Folates are tripartite molecules and are made up of pterin, p-aminobenzoate (pPABA) and glutamate moieties. The one-carbon units are either attached to the N-5 of the pterin moietie, to the N-10 of the pPAPA moiety or are brigded in between those two (e.g. 5,10-methenyl or methylene-THF). The different forms of folates are jointly connected and easily convertible into each other through a tight network of reactions (folate transformations I). Most of the enzymes have been identified in plants but some of them such as the formyltetrahydrofolate deformylase, presumably involved in the mutual conversion of tetrahydrofolate and its 10-formyl derivative remain to be demonstrated. Among the many folates (6S)-5-formyl-tetrahydrofolate mono-L-glutamate is the most enigmatic compound involved in the folate biosynthesis. (6S)-5-formyl-tetrahydrofolate mono-L-glutamate is the only folate derivative that does not serve as a cofactor in the C1-metabolism, but it is the most frequent and stable form of folates found in plants [PMID 8480361]. Moreover, (6S)-5-formyl-tetrahydrofolate mono-L-glutamate is known to inhibit most of the folate dependent enzymes at physiological concentrations. The biological role of this compound is still poorly understood but it has been discussed as factor involved in the regulation of essential biosynthetic steps such as the formation of serine during photorespiration [PMID 15888445] [PMID 12207015]. The complete set of folate enzymes is only present in mitochondria. However, the recent discovery that folylpolyglutamate synthases are present in cytosol, mitochondria and plastids with each of them encoded by a different gene in Arabidopsis thaliana [PMID 11752472] points to the fact that at least parts of the pathway can be carried out independently in those compartments. Interestingly, the enzyme hydrolyzing the polyglutamylated folates (γ-glutamyl hydrolase) has been found to be an extracellular enzyme in plants [PMID 8912628]. Consequently, the transport and exact conversion of folates and their derivatives within the different cell compartments and their regulation pattern remains to be clarified before successfully attempting the endeavor to genetically engineer this pathway.
